Organism: Cupriavidus gilardii J11. Proteins placed by automatic annotation (unreviewed entries).

Member: lipid IVA 3-deoxy-D-manno-octulosonic acid transferase (EC 2.4.99.12). Genes: L602_002000000210 (A0A562BMJ0)
  lipid IVA (E. coli) + CMP-3-deoxy-beta-D-manno-octulosonate = alpha-Kdo-(2->6)-lipid IVA (E. coli) + CMP + H(+) [RHEA:28066]

Pathway: LPS core biosynthesis (bacterial outer membrane biogenesis) in Cupriavidus gilardii J11.
